Organism: Mesobacillus persicus. Proteins placed by automatic annotation (unreviewed entries).

Sub-pathway: CTP from cytidine
Step 1 of 3: uridine/cytidine kinase (EC 2.7.1.48). Genes: udk (SAMN05192533_102134, A0A1H7XB94)
  uridine + ATP = UMP + ADP + H(+) [RHEA:16825]
  cytidine + ATP = CMP + ADP + H(+) [RHEA:24674]

Pathway: CTP biosynthesis via salvage pathway (pyrimidine metabolism) in Mesobacillus persicus.
